# Multi-process regulation > Programmed Cell Death (PCD) system > vacuole-mediated cell death > cysteine protease (XCP)

Organism: Acer truncatum
Source: MapMan bin assignment (PLAZA 5.0)

Genes assigned to this bin (1):
- Atru.chr5.3570

Identifier: 27.2.4.4
Parent bin: Multi-process regulation > Programmed Cell Death (PCD) system > vacuole-mediated cell death
